MapMan bin: Nutrient uptake > nitrogen assimilation > nitrate assimilation > nitrate reductase
Species: Lupinus albus
Database: MapMan bin assignment (PLAZA 5.0)
Identifier: 25.1.3.1
Parent bin: Nutrient uptake > nitrogen assimilation > nitrate assimilation

Genes assigned to this bin (1):
- Lalb_Chr08g0241671
